Organism: Homo sapiens

Predicted complexes listed under this subunit:
1. [this subunit], DRG2 [hu.MAP]
2. [this subunit], FGF3 [hu.MAP3]
3. [this subunit], SCAF4, HOXA9, CACTIN, SP140L, GPATCH2L, FAF1, CHCHD2 [hu.MAP3]
4. [this subunit], HOXA9, RNF220, BNC2, CACTIN, MBD6, ZFP91, BAG1, SP140L, GPATCH2L, SS18L2, POLDIP2, CHCHD2 [hu.MAP3]
5. [this subunit], SCAF4, HOXA9, RBM26, RNF220, BNC2, BHLHA15, RBM23, CACTIN, MBD6, ZFP91, LSM14B, YY1AP1, SP140L, GPATCH2L, RBM27, SS18L2, POLDIP2, CHCHD2 [hu.MAP3]
6. [this subunit], TNFRSF13B, MAGEB4, RNASEH1, SCAF4, C1QBP, RBM26, BNC2, BHLHA15, RBM23, ZNF579, CMAS, CHCHD10, ZFP91, LSM14B, RBM27, KLF13, LUC7L2, CHCHD2 [hu.MAP3]
7. [this subunit], TNFRSF13B, CLPX, SCAF4, RBM26, RNF220, BNC2, RBM23, ZNF579, ZNF524, MBD6, ZFP91, BAG1, LSM14B, YY1AP1, RBM27, SS18L2, MAGED2, FAF1, POLDIP2, NEUROG3, CHCHD2 [hu.MAP3]
8. [this subunit], MAGEB4, RNASEH1, CLPX, HOXA9, C1QBP, LBR, ZNF638, RBM26, RNF220, BNC2, RBM23, CMAS, CACTIN, MBD6, ZFP91, BAG1, LSM14B, YY1AP1, SP140L, RBM27, SS18L2, POLDIP2, CHCHD2 [hu.MAP3]
9. [this subunit], RNASEH1, SCAF4, HOXA9, C1QBP, LBR, RBM26, RNF220, BNC2, BHLHA15, RBM23, ZNF579, CACTIN, MBD6, ZFP91, LSM14B, YY1AP1, SP140L, GPATCH2L, RBM27, SS18L2, POLDIP2, CHCHD2 [hu.MAP3]
10. [this subunit], MAGEB4, RNASEH1, CLPX, SCAF4, HOXA9, C1QBP, LBR, ZNF638, RBM26, RNF220, BNC2, BHLHA15, RBM23, ZNF579, CMAS, CACTIN, DHX38, MBD6, ZFP91, BAG1, LSM14B, YY1AP1, SP140L, RBM27, SS18L2, POLDIP2, CHCHD2 [hu.MAP3]

Subunit: ZNF593